A KEGG organism pathway
Organism: Atlantibacter subterraneus (Prokaryotes > Bacteria > Enterobacteria > Atlantibacter)
Genes are placed on KEGG's reference pathway by orthology. The organism may not use every step.

## Reactions
  L-Methionine => S-Adenosyl-L-methionine. Orthophosphate + Diphosphate + S-Adenosyl-L-methionine <=> ATP + L-Methionine + H2O (R00177, EC 2.5.1.6). Catalysed by S-adenosylmethionine synthetase: metK (NLZ15_03560), grpR (NLZ15_18870).
  cis-beta-D-Glucosyl-2-hydroxycinnamate => cis-2-Hydroxycinnamate. cis-beta-D-Glucosyl-2-hydroxycinnamate + H2O <=> cis-2-Hydroxycinnamate + D-Glucose (R04998, EC 3.2.1.21). Catalysed by beta-glucosidase: bglX (NLZ15_14465); beta-glucosidase: NLZ15_01170.
  3-Dehydroshikimate => 3,5-Dehydroshikimate. 3-Dehydroshikimate + NADP+ <=> 3,5-Dehydroshikimate + NADPH + H+ (R12885, EC 1.1.1.25). Catalysed by shikimate dehydrogenase: aroE (NLZ15_02040).

Name of this pathway: Biosynthesis of various plant secondary metabolites - Atlantibacter subterraneus
KEGG pathway asub00999
Class: Metabolism > Biosynthesis of other secondary metabolites
